Organism: Musa acuminata
Source: MapMan bin assignment (PLAZA 5.0)

Genes assigned to this bin (2):
- Ma09_g03820
- Ma10_g05630

MapMan bin: Protein biosynthesis > mRNA quality control > Exon Junction complex (EJC) > peripheral components > component SRm160
Identifier: 17.3.1.2.2
Parent bin: Protein biosynthesis > mRNA quality control > Exon Junction complex (EJC) > peripheral components
